Organism: Oryza minuta

Inferred computationally, by protein orthology, from the curated rice pathway; names of forms and residue numbers follow that pathway's proteins.

Steps, following the curated links (steps without a link are placed after those that make their inputs):

1. phosphomethylpyrimidine kinase
Inputs: hydroxymethylpyrimidine phosphate + ATP
Outputs: 4-amino-5-hydroxymethyl-2-methylpyrimidine-pyrophosphate + ADP
Compartment: cytosol
Catalyst: Homologues of phosphomethylpyrimidine kinase/thiamin-phosphate pyrophosphorylase (LOC_OS12G09000.1), phosphomethylpyrimidine kinase activity (EC 2.7.4.7)
Where:
  hydroxymethylpyrimidine phosphate = 4-amino-2-methyl-5-phosphooxymethylpyrimidine
  4-amino-5-hydroxymethyl-2-methylpyrimidine-pyrophosphate = 4-amino-2-methyl-5-diphosphooxymethylpyrimidine
  Homologues of phosphomethylpyrimidine kinase/thiamin-phosphate pyrophosphorylase (LOC_OS12G09000.1) = any of MiLcomp136287_c0_seq1, MiLcomp94323_c0_seq1
Next: step 2

2. thiamine-phosphate diphosphorylase
Inputs: 4-methyl-5-(beta-hydroxyethyl)thiazole phosphate + 4-amino-5-hydroxymethyl-2-methylpyrimidine-pyrophosphate
Outputs: TMP + PPi
Compartment: cytosol
Catalyst: Homologues of phosphomethylpyrimidine kinase/thiamin-phosphate pyrophosphorylase (LOC_OS12G09000.1), thiamine-phosphate diphosphorylase activity (EC 2.5.1.3)
Where:
  4-methyl-5-(beta-hydroxyethyl)thiazole phosphate = 4-methyl-5-(2-phosphonooxyethyl)thiazole
  TMP = thiamine(1+) monophosphate

3. 1-deoxy-D-xylulose-5-phosphate synthase
Inputs: D-glyceraldehyde-3-phosphate + PYR
Outputs: 1-deoxy-D-xylulose 5-phosphate + CO2
Compartment: cytosol
Catalyst: 1-deoxy-D-xylulose-5-phosphate synthase, 1-deoxy-D-xylulose-5-phosphate synthase activity (EC 2.2.1.7)
Where:
  D-glyceraldehyde-3-phosphate = glyceraldehyde 3-phosphate
  PYR = pyruvate
  1-deoxy-D-xylulose-5-phosphate synthase = any of Homologues of transketolase (LOC_OS05G33840.1), MiLcomp133789_c0_seq1
  Homologues of transketolase (LOC_OS05G33840.1) = any of MiLcomp143406_c3_seq5, MiLcomp143406_c3_seq2, MiLcomp143406_c3_seq4, MiLcomp143406_c3_seq1, MiLcomp142008_c1_seq1
Leads on, in another pathway, to: 2-C-methyl-D-erythritol-4-phosphate+NADP+->1-deoxy-D-xylulose 5-phosphate+NADPH

Members (8): MiLcomp133789_c0_seq1, MiLcomp136287_c0_seq1, MiLcomp142008_c1_seq1, MiLcomp143406_c3_seq1, MiLcomp143406_c3_seq2, MiLcomp143406_c3_seq4, MiLcomp143406_c3_seq5, MiLcomp94323_c0_seq1

Pathway: Thiamine biosynthesis
Plant Reactome R-OMI-1119629; GO: thiamine biosynthetic process (GO:0009228)

Parent pathway: Cofactor biosyntheses